7,8-dihydroneopterin triphosphate biosynthesis in Anaerobacillus isosaccharinicus

Class: Cofactor biosynthesis. Proteins placed by automatic annotation (unreviewed entries).

Sub-pathway: 7,8-dihydroneopterin triphosphate from GTP
Step 1 of 1: GTP cyclohydrolase I (EC 3.5.4.16). Genes: folE (AWH56_024930, A0A1S2KVQ4), folE2 (AWH56_023765, A0A1S2MCS2)
  GTP + H2O = 7,8-dihydroneopterin 3'-triphosphate + formate + H(+) [RHEA:17473]
